Fructose and mannose metabolism - Aerophototrophica crusticola
KEGG pathway acru00051
Organism: Aerophototrophica crusticola (Prokaryotes > Bacteria > Alphaproteobacteria > Aerophototrophica)
Derived from the reference map by orthology, which does not show that the pathway is active here.
Only part of this genome's gene assignments is listed here.
Class: Metabolism > Carbohydrate metabolism

## Reactions
  GDP-mannose => GDP-4-dehydro-6-deoxy-D-mannose. GDP-mannose <=> GDP-4-dehydro-6-deoxy-D-mannose + H2O (R00888, EC 4.2.1.47). Catalysed by GDPmannose 4,6-dehydratase: gmd (HHL28_03135).
  D-Fructose 1,6-bisphosphate => D-Fructose 6-phosphate. D-Fructose 1,6-bisphosphate + H2O <=> D-Fructose 6-phosphate + Orthophosphate (R00762, EC 3.1.3.11). Catalysed by fructose-1,6-bisphosphatase II / sedoheptulose-1,7-bisphosphatase: glpX (HHL28_05970).
  D-Fructose 1,6-bisphosphate <=> D-Glyceraldehyde 3-phosphate. D-Fructose 1,6-bisphosphate <=> Glycerone phosphate + D-Glyceraldehyde 3-phosphate (R01068, EC 4.1.2.13). Catalysed by fructose-bisphosphate aldolase, class I: HHL28_09840.
  D-Fructose 1-phosphate <=> Glycerone phosphate + D-Glyceraldehyde (R02568, EC 4.1.2.13). Catalysed by fructose-bisphosphate aldolase, class I: HHL28_09840.
  D-Mannose => D-Mannose 6-phosphate. Protein N(pi)-phospho-L-histidine + D-Mannose <=> Protein histidine + D-Mannose 6-phosphate (R02630, EC 2.7.1.191). Catalysed by mannose PTS system EIIA component: HHL28_17575.
  D-Allose 6-phosphate <=> D-Allulose 6-phosphate (R09030, EC 5.3.1.6). Catalysed by ribose 5-phosphate isomerase B: rpiB (HHL28_05745).
